NAD Metabolism in Colwellia aestuarii KCTC 12480
Subsystem of EMBL GEMs Colwellia aestuarii KCTC 12480, a genome-scale metabolic model of Colwellia aestuarii KCTC 12480. It holds 4 reactions and 2 genes.
The model file names no subsystems; reactions are grouped by the subsystem or pathway that their identifiers have in BiGG, VMH, KEGG or MetaCyc, so a group may be only a fragment of its pathway.

1. Nicotinate-mononucleotide adenylyltransferase, EC 6.3.5.1
   ATP + Deamino-NAD+ + L-Glutamine + H2O => AMP + L-Glutamate + H+ + NAD+ + Diphosphate  (cytosol)
   Genes: WP_077287159.1

2. Nicotinamide ribonucleotide phosphohydrolase, EC 3.1.3.5
   H2O + NMN => Phosphate + N Ribosylnicotinamide C11H15N2O5  (cytosol)
   Genes: WP_077284902.1

3. Nicotinate D-ribonucleotide synthase (ATP), EC 2.7.1.173
   ATP + Nicotinate D-ribonucleoside => ADP + H+ + Nicotinate D-ribonucleotide  (cytosol)
   Genes: WP_077284902.1

4. 5'-nucleotidase, EC 3.1.3.5
   H2O + Nicotinate D-ribonucleotide => Phosphate + Nicotinate D-ribonucleoside  (cytosol)